L-proline degradation into L-glutamate in Flavobacterium aurantiibacter

Class: Amino-acid degradation. Proteins placed by automatic annotation (unreviewed entries).

Sub-pathway: L-glutamate from L-proline
Step 2 of 2: L-glutamate gamma-semialdehyde dehydrogenase (EC 1.2.1.88). Genes: pruA (CHX27_14890, A0A255ZAI1)
  L-glutamate 5-semialdehyde + NAD(+) + H2O = L-glutamate + NADH + 2 H(+) [RHEA:30235]
